Carnitine biosynthesis in Bipolaris zeicola 26-R-13

Class: Amine and polyamine biosynthesis. Proteins placed by automatic annotation (unreviewed entries).

Other members. Genes: COCCADRAFT_41337 (W6XLG3)
